AGORA2 Haemophilus pittmaniae NCTC13334: Tryptophan metabolism
Organism: Haemophilus pittmaniae NCTC13334
8 reactions and 6 genes.
Reactions are grouped by the subsystem they have in other AGORA2 strains.

- chorismate + L-glutamine → anthranilate + L-glutamate + proton + Pyruvate in the cytoplasm. anthranilate synthase (EC 4.1.3.27), encoded by CKV74_RS08345 and CKV74_RS08350. MetaNetX MNXR32743.
- anthranilate + 5-Phospho-alpha-D-ribose 1-diphosphate → Diphosphate + N-(5-Phospho-D-ribosyl)anthranilate in the cytoplasm. anthranilate phosphoribosyltransferase (EC 2.4.2.18), encoded by CKV74_RS08360. MetaNetX MNXR68365.
- N-(5-Phospho-D-ribosyl)anthranilate ⇌ 1-(2-Carboxyphenylamino)-1-deoxy-D-ribulose 5-phosphate in the cytoplasm. phosphoribosylanthranilate isomerase (EC 5.3.1.24), encoded by CKV74_RS08365. MetaNetX MNXR4422.
- 1-(2-Carboxyphenylamino)-1-deoxy-D-ribulose 5-phosphate + proton → C-(3-Indolyl)-glycerol 3-phosphate + Carbon dioxide + Water in the cytoplasm. indole-3-glycerol-phosphate synthase (EC 4.1.1.48), encoded by CKV74_RS08365. MetaNetX MNXR3091.
- C-(3-Indolyl)-glycerol 3-phosphate + L-serine → Glyceraldehyde 3-phosphate + Water + L-tryptophan in the cytoplasm. tryptophan synthase (indoleglycerol phosphate) (EC 4.2.1.20), encoded by CKV74_RS08845 and CKV74_RS08850. MetaNetX MNXR7565.
- C-(3-Indolyl)-glycerol 3-phosphate ⇌ Glyceraldehyde 3-phosphate + Indole in the cytoplasm. (1S,2R)-1-C-(indol-3-yl)glycerol 3-phosphate (EC 4.2.1.20), encoded by CKV74_RS08845 and CKV74_RS08850. MetaNetX MNXR9546.
- Indole + L-serine → Water + L-tryptophan in the cytoplasm. tryptophan synthase (indole) (EC 4.2.1.122, 4.2.1.20), encoded by CKV74_RS08850 and CKV74_RS08845.
- chorismate + Ammonium → anthranilate + Water + proton + Pyruvate in the cytoplasm. anthranilate synthase 2 (EC 4.1.3.27), encoded by CKV74_RS08345 and CKV74_RS08350. MetaNetX MNXR81688.